Pathway: Phagosome - Aotus nancymaae (Ma's night monkey)
KEGG pathway anan04145
Organism: Aotus nancymaae (Ma's night monkey) (Eukaryotes > Animals > Mammals > Primates)
Projected from a reference pathway through KEGG orthologs, so not all of it need apply to this organism.
Class: Cellular Processes > Transport and catabolism

[Interactions and regulation (reference wiring, genes placed by orthology)]
- The complex of EEA1 + RAB5A/RAB5B/RAB5C binds PIK3C3.
- The complex of DYNC1H1 group (DYNC1H1, DYNC2H1, DYNC1I1, DYNC1I2, DYNC1LI1, DYNC1LI2) + RAB7A/RAB7B + RILP binds the complex of TUBA8 + TUBB4B/TUBB1/105719975 [TUBB].
- TUBA8 binds TUBB4B/TUBB1/105719975 [TUBB].

[Genes]
- PIK3C3 (105709033): (RefSeq) phosphatidylinositol 3-kinase catalytic subunit type 3 isoform X1 [K00914; EC 2.7.1.137]
- PIKFYVE (105712852): (RefSeq) 1-phosphatidylinositol 3-phosphate 5-kinase isoform X3 [K00921; EC 2.7.1.150]
- PIK3CB (105716473): phosphatidylinositol 4,5-bisphosphate 3-kinase catalytic subunit beta isoform isoform X1 [K00922; EC 2.7.1.153]
- PIK3CA (105730820): phosphatidylinositol 4,5-bisphosphate 3-kinase catalytic subunit alpha isoform isoform X1 [K00922; EC 2.7.1.153]
- PIK3CD (105731758): phosphatidylinositol 4,5-bisphosphate 3-kinase catalytic subunit delta isoform isoform X1 [K00922; EC 2.7.1.153]
- ALPI (105704685): alkaline phosphatase [K01077; EC 3.1.3.1]
- 105704688: alkaline phosphatase [K01077; EC 3.1.3.1]
- ALPG (105704717): alkaline phosphatase [K01077; EC 3.1.3.1]
- ALPL (105708598): alkaline phosphatase [K01077; EC 3.1.3.1]
- 105727941: cathepsin G [K01319; EC 3.4.21.20]
- 105706144: leukocyte elastase [K01327; EC 3.4.21.37]
- CTSB (105720712): cathepsin B [K01363; EC 3.4.22.1]
- CTSL (105724786): cathepsin L [K01365; EC 3.4.22.15]
- CTSS (105724216): cathepsin S [K01368; EC 3.4.22.27]
- CTSK (105724217): cathepsin K [K01371; EC 3.4.22.38]
- CTSD (105719900): cathepsin D [K01379; EC 3.4.23.5]
- MMP8 (105719206): matrix metalloproteinase-8 (neutrophil collagenase) [K01402; EC 3.4.24.34]
- DNM3 (105711639): (RefSeq) dynamin-3 isoform X1 [K01528; EC 3.6.5.5]
- DNM1 (105721156): (RefSeq) dynamin-1 isoform X1 [K01528; EC 3.6.5.5]
- ATP6V1H (105710528): V-type H+-transporting ATPase subunit H [K02144]
- ATP6V1A (105724990): V-type H+-transporting ATPase subunit A [K02145; EC 7.1.2.2]
- ATP6V0D1 (105727986): V-type H+-transporting ATPase subunit d [K02146]
- ATP6V0D2 (105730018): V-type H+-transporting ATPase subunit d [K02146]
- ATP6V1B2 (105705392): V-type H+-transporting ATPase subunit B [K02147]
- ATP6V1B1 (105733312): V-type H+-transporting ATPase subunit B [K02147]
- 135277197: V-type H+-transporting ATPase subunit B [K02147]
- ATP6V1C2 (105707754): V-type H+-transporting ATPase subunit C [K02148]
- ATP6V1C1 (105709345): V-type H+-transporting ATPase subunit C [K02148]
- 105733430: V-type H+-transporting ATPase subunit C [K02148]
- 135268391: V-type H+-transporting ATPase subunit C [K02148]
- ATP6V1D (105707194): V-type H+-transporting ATPase subunit D [K02149]
- ATP6V1E1 (105718504): V-type H+-transporting ATPase subunit E [K02150]
- ATP6V1E2 (105731822): V-type H+-transporting ATPase subunit E [K02150]
- ATP6V1F (105732067): V-type H+-transporting ATPase subunit F [K02151]
- ATP6V1G2 (105706398): V-type H+-transporting ATPase subunit G [K02152]
- 105714941: V-type H+-transporting ATPase subunit G [K02152]
- ATP6V1G3 (105722021): V-type H+-transporting ATPase subunit G [K02152]
- ATP6V1G1 (105723712): V-type H+-transporting ATPase subunit G [K02152]
- 105727359: V-type H+-transporting ATPase subunit G [K02152]
- 105723200: V-type proton ATPase subunit e 1-like [K02153]
- ATP6V0E1 (105723251): V-type proton ATPase subunit e 1 [K02153]
- 110568809: V-type proton ATPase subunit e 1-like [K02153]
- ATP6V0A1 (105711174): V-type H+-transporting ATPase subunit a [K02154]
- ATP6V0A2 (105713449): V-type H+-transporting ATPase subunit a [K02154]
- ATP6V0A4 (105713638): V-type H+-transporting ATPase subunit a [K02154]
- TCIRG1 (105717632): V-type H+-transporting ATPase subunit a [K02154]
- ATP6V0C (105709829): V-type H+-transporting ATPase 16kDa proteolipid subunit [K02155]
- 105714732: V-type H+-transporting ATPase 16kDa proteolipid subunit [K02155]
- 105717178: V-type H+-transporting ATPase 16kDa proteolipid subunit [K02155]
- PIK3R3 (105705018): phosphatidylinositol 3-kinase regulatory subunit gamma isoform X1 [K02649]
- PIK3R2 (105711016): phosphatidylinositol 3-kinase regulatory subunit beta isoform X1 [K02649]
- PIK3R1 (105723946): phosphatidylinositol 3-kinase regulatory subunit alpha isoform X1 [K02649]
- ATP6V0B (105705069): V-type H+-transporting ATPase 21kDa proteolipid subunit [K03661]
- ATP6AP1 (105727262): V-type H+-transporting ATPase S1 subunit [K03662]
- C3 (105706013): complement C3 [K03990]
- MBL2 (105727598): mannose-binding protein C isoform X1 [K03991]
- 110568920: mannose-binding protein A-like isoform X1 [K03991]
- 135273956: mannose-binding protein A-like isoform X1 [K03991]
- 105721912: complement receptor type 1 [K04011]
- 135268209: complement receptor type 1-like [K04011]
- CD14 (105728631): monocyte differentiation antigen CD14 [K04391]
- RAC1 (105719418): (RefSeq) ras-related C3 botulinum toxin substrate 1 isoform X1 [K04392]
- DCTN1 (105717165): (RefSeq) dynactin subunit 1 isoform X1 [K04648]
- COMP (105711017): (RefSeq) cartilage oligomeric matrix protein [K04659]
- THBS4 (105723859): (RefSeq) thrombospondin-4 isoform X1 [K04659]
- THBS2 (105726454): (RefSeq) thrombospondin-2 isoform X1 [K04659]
- THBS3 (105733704): (RefSeq) thrombospondin-3 isoform X1 [K04659]
- CFTR (105733776): (RefSeq) cystic fibrosis transmembrane conductance regulator [K05031; EC 5.6.1.6]
- DEFA4 (105720681): defensin, alpha [K05230]
- DEFA5 (105720721): defensin, alpha [K05230]
- 135271790: defensin, alpha [K05230]
- TLR1 (105732749): toll-like receptor 1 [K05398]
- TAP1 (105704652): (RefSeq) antigen peptide transporter 1 isoform X2 [K05653; EC 7.4.2.14]
- TAP2 (105704656): (RefSeq) LOW QUALITY PROTEIN: antigen peptide transporter 2 [K05654; EC 7.4.2.14]
- ITGB1 (105712545): (RefSeq) integrin beta-1 isoform X1 [K05719]
- SYK (105730788): spleen tyrosine kinase [K05855; EC 2.7.10.2]
- CD36 (105726940): (RefSeq) platelet glycoprotein 4 [K06259]
- ITGAM (105729320): integrin alpha-M isoform X1 [K06461]
- 105715307: low affinity immunoglobulin gamma Fc region receptor III-A-like isoform X1 [K06463]
- ITGB2 (105711590): integrin beta-2 [K06464]
- FCGR2A (105715309): (RefSeq) low affinity immunoglobulin gamma Fc region receptor II-a isoform X1 [K06472]
- ITGA2 (105715274): integrin alpha 2 [K06481]
- ITGA5 (105715900): integrin alpha 5 [K06484]
- ITGAV (105731940): (RefSeq) integrin alpha-V [K06487]
- ITGB3 (105711374): (RefSeq) integrin beta-3 [K06493]
- CD63 (105715914): CD63 antigen [K06497]
- FCGR1A (105709925): (RefSeq) high affinity immunoglobulin gamma Fc receptor I [K06498]
- FCAR (110568405): (RefSeq) LOW QUALITY PROTEIN: immunoglobulin alpha Fc receptor [K06513]
- LAMP1 (105729764): (RefSeq) lysosome-associated membrane glycoprotein 1 [K06528]
- LAMP2 (105733241): (RefSeq) lysosome-associated membrane glycoprotein 2 isoform X1 [K06528]
- MSR1 (105705402): (RefSeq) macrophage scavenger receptor types I and II isoform X1 [K06558]
- MRC2 (105711199): (RefSeq) C-type mannose receptor 2 [K06560]
- PLA2R1 (105718988): (RefSeq) secretory phospholipase A2 receptor isoform X1 [K06560]
- MRC1 (105726134): (RefSeq) macrophage mannose receptor 1 [K06560]
- 105706215: CD209 antigen-like protein 2 isoform X1 [K06563]
- 135276802: CD209 antigen isoform X1 [K06563]
- ITGB5 (105731913): (RefSeq) integrin beta-5 [K06588]
- 105705756: mamu class I histocompatibility antigen, alpha chain F-like [K06751]
- 105711154: saoe class I histocompatibility antigen, A alpha chain-like isoform X3 [K06751]
- 105728054: class I histocompatibility antigen, Gogo-B*0102 alpha chain-like [K06751]
- 105728055: class I histocompatibility antigen, Gogo-B*0101 alpha chain-like [K06751]
- 105728059: HLA class I histocompatibility antigen, B alpha chain-like isoform X1 [K06751]
- 135276619: class I histocompatibility antigen, Gogo-C*0202 alpha chain-like isoform X1 [K06751]
- 105704660: HLA class II histocompatibility antigen, DM alpha chain [K06752]
- 105730458: HLA class II histocompatibility antigen, DQ alpha 1 chain-like [K06752]
- SEC61G (105721843): (RefSeq) protein transport protein Sec61 subunit gamma [K07342]
- 110568024: protein transport protein Sec61 subunit gamma [K07342]
- 135274756: protein transport protein Sec61 subunit gamma-like [K07342]
- TUBA8 (105718514): tubulin alpha-8 chain isoform X1 [K07374]
- TUBB4B (105712218): tubulin beta-4B chain [K07375]
- 105719975: tubulin beta chain-like [K07375]
- TUBB1 (105727568): tubulin beta-1 chain [K07375]
- RAC2 (105733767): Ras-related C3 botulinum toxin substrate 2 [K07860]
- RAB27A (105729142): (RefSeq) ras-related protein Rab-27A [K07885]
- RAB27B (105725288): (RefSeq) ras-related protein Rab-27B [K07886]
- RAB5A (105727078): (RefSeq) ras-related protein Rab-5A [K07887]
- RAB5B (105715928): (RefSeq) ras-related protein Rab-5B [K07888]
- RAB5C (105711350): (RefSeq) ras-related protein Rab-5C [K07889]
- RAB7A (105705461): (RefSeq) ras-related protein Rab-7a [K07897; EC 3.6.5.2]
- RAB7B (105722108): (RefSeq) ras-related protein Rab-7b [K07898]
- 105726562: cytochrome b-245 light chain [K08009]
- NCF2 (105711591): (RefSeq) neutrophil cytosol factor 2 isoform X1 [K08010]
- NCF1 (105714925): (RefSeq) neutrophil cytosol factor 1 [K08011]
- NCF4 (105733758): (RefSeq) neutrophil cytosol factor 4 isoform X1 [K08012]
- CANX (105716726): (RefSeq) calnexin isoform X2 [K08054]
- CALR (105705923): calreticulin [K08057]
- PIK3R4 (105727108): (RefSeq) phosphoinositide 3-kinase regulatory subunit 4 [K08333; EC 2.7.11.1]
- BECN2 (105711107): (RefSeq) beclin-2 [K08334]
- BECN1 (105711267): (RefSeq) beclin-1 isoform X1 [K08334]
- ATG12 (105714756): (RefSeq) ubiquitin-like protein ATG12 isoform X1 [K08336]
- 105731273: LOW QUALITY PROTEIN: ubiquitin-like modifier-activating enzyme ATG7 [K08337]
- ATG7 (105731334): (RefSeq) ubiquitin-like modifier-activating enzyme ATG7 isoform X1 [K08337]
- ATG5 (105707474): (RefSeq) autophagy protein 5 isoform X1 [K08339]
- GABARAPL2 (105706831): (RefSeq) gamma-aminobutyric acid receptor-associated protein-like 2 [K08341]
- GABARAP (105720773): (RefSeq) gamma-aminobutyric acid receptor-associated protein [K08341]
- GABARAPL1 (105734274): (RefSeq) gamma-aminobutyric acid receptor-associated protein-like 1 [K08341]
- ATG4B (105705507): (RefSeq) cysteine protease ATG4B isoform X1 [K08342; EC 3.4.22.-]
- ATG4D (105706105): (RefSeq) cysteine protease ATG4D isoform X1 [K08342; EC 3.4.22.-]
- ATG4C (105710411): (RefSeq) cysteine protease ATG4C [K08342; EC 3.4.22.-]
- ATG4A (105716866): (RefSeq) cysteine protease ATG4A isoform X1 [K08342; EC 3.4.22.-]
- 105711526: LOW QUALITY PROTEIN: ubiquitin-like-conjugating enzyme ATG3 [K08343]
- ATG3 (105725073): (RefSeq) ubiquitin-like-conjugating enzyme ATG3 [K08343]
- 105733587: ubiquitin-like-conjugating enzyme ATG3 [K08343]
- STX7 (105732364): (RefSeq) syntaxin-7 [K08488]
- STX18 (105727233): (RefSeq) syntaxin-18 isoform X1 [K08492]
- SNAP23 (105710029): (RefSeq) synaptosomal-associated protein 23 isoform X1 [K08508]
- 105723883: LOW QUALITY PROTEIN: vesicle-associated membrane protein 7 [K08515]
- VAMP7 (105727256): (RefSeq) vesicle-associated membrane protein 7 [K08515]
- SEC22B (105721699): (RefSeq) vesicle-trafficking protein SEC22b [K08517]
- OLR1 (105734288): (RefSeq) oxidized low-density lipoprotein receptor 1 [K08763]
- SEC61B (105712993): (RefSeq) protein transport protein Sec61 subunit beta [K09481]
- COLEC12 (105712116): (RefSeq) collectin-12 [K10062]
- COLEC11 (105709672): (RefSeq) collectin-11 isoform X2 [K10066]
- 110568919: pulmonary surfactant-associated protein A1 isoform X1 [K10067]
- 135273957: pulmonary surfactant-associated protein A1-like isoform X1 [K10067]
- 110568918: pulmonary surfactant-associated protein D [K10068]
- 135273955: pulmonary surfactant-associated protein D [K10068]
- CLEC7A (105734289): (RefSeq) C-type lectin domain family 7 member A isoform X1 [K10074]
- M6PR (105721350): cation-dependent mannose-6-phosphate receptor [K10089]
- TLR2 (105714556): (RefSeq) toll-like receptor 2 [K10159]
- TLR4 (105731135): (RefSeq) toll-like receptor 4 isoform X1 [K10160]
- TLR6 (105732679): (RefSeq) toll-like receptor 6 [K10169]
- DYNC1H1 (105730096): dynein cytoplasmic 1 heavy chain [K10413]
- DYNC2H1 (105719455): dynein cytoplasmic 2 heavy chain [K10414]
- DYNC1I1 (105716193): dynein cytoplasmic 1 intermediate chain [K10415]
- DYNC1I2 (105724062): dynein cytoplasmic 1 intermediate chain [K10415]
- DYNC1LI1 (105705640): (RefSeq) cytoplasmic dynein 1 light intermediate chain 1 [K10416]
- DYNC1LI2 (105728026): (RefSeq) cytoplasmic dynein 1 light intermediate chain 2 [K10416]
- DYNC2LI1 (105716063): dynein cytoplasmic 2 light intermediate chain [K10417]
- 105708410: dynein light chain 1, cytoplasmic-like [K10418]
- 105713484: dynein light chain 1, cytoplasmic-like [K10418]
- DYNLL2 (105722801): dynein light chain 2, cytoplasmic [K10418]
- 135274770: dynein light chain 1, cytoplasmic [K10418]
- DYNLRB1 (105719211): (RefSeq) dynein light chain roadblock-type 1 [K10419]
- 105724806: dynein light chain roadblock-type 1-like [K10419]
- DYNLRB2 (105726634): (RefSeq) dynein light chain roadblock-type 2 [K10419]
- DYNLT3 (105714210): dynein light chain Tctex-type 1/3 [K10420]
- DYNLT1 (105716662): dynein light chain Tctex-type 1/3 [K10420]
- 105723769: dynein light chain Tctex-type 1/3 [K10420]
- 105708635: dynactin 2 [K10424]
- DCTN2 (105729098): dynactin 2 [K10424]
- DCTN3 (105724555): dynactin 3 [K10425]
- DCTN4 (105715368): dynactin 4 [K10426]
- DCTN5 (105725606): dynactin 5 [K10427]
- DCTN6 (105728410): dynactin 6 [K10428]
- MAP1LC3C (105711104): (RefSeq) microtubule-associated proteins 1A/1B light chain 3C [K10435]
- MAP1LC3A (105719210): (RefSeq) microtubule-associated proteins 1A/1B light chain 3A [K10435]
- MAP1LC3B (105726571): (RefSeq) microtubule-associated proteins 1A/1B light chain 3B [K10435]
- MPO (105712463): myeloperoxidase [K10789; EC 1.11.2.2]
- SEC61A1 (105705459): (RefSeq) protein transport protein Sec61 subunit alpha [K10956]
- SEC61A2 (105710904): (RefSeq) protein transport protein Sec61 subunit alpha isoform X1 [K10956]
- ANPEP (105724956): (RefSeq) aminopeptidase N [K11140; EC 3.4.11.2]
- HGS (105717478): (RefSeq) hepatocyte growth factor-regulated tyrosine kinase substrate [K12182]
- EEA1 (105728890): (RefSeq) early endosome antigen 1 [K12478]
- FCGR2B (105715304): (RefSeq) low affinity immunoglobulin gamma Fc region receptor II-b isoform X1 [K12560]
- 105732474: low affinity immunoglobulin gamma Fc region receptor II-b-like [K12560]
- NOS1 (105728826): nitric-oxide synthase, brain [K13240; EC 1.14.13.39]
- STX4 (105729288): (RefSeq) syntaxin-4 isoform X1 [K13502]
- VAMP2 (105720829): (RefSeq) vesicle-associated membrane protein 2 isoform X1 [K13504]
- VAMP3 (105731752): (RefSeq) vesicle-associated membrane protein 3 [K13505]
- STX12 (105708509): (RefSeq) syntaxin-12 [K13813]
- CORO1A (105725501): (RefSeq) coronin-1A [K13882]
- RILP (105714387): (RefSeq) rab-interacting lysosomal protein [K13883]
- MARCO (105728131): (RefSeq) macrophage receptor MARCO [K13884]
- SCARB1 (105713436): (RefSeq) scavenger receptor class B member 1 isoform X1 [K13885]
- LYZ (105709416): lysozyme C [K13915; EC 3.2.1.17]
- ACTR1B (105706428): centractin [K16575]
- ACTR1A (105708119): centractin [K16575]
- ACTR10 (105716374): actin-related protein 10 [K16576]
- THBS1 (105724157): (RefSeq) thrombospondin-1 [K16857]
- LTF (105729847): lactotransferrin [K17283; EC 3.4.21.-]
- ATG16L1 (105704752): (RefSeq) autophagy-related protein 16-1 isoform X1 [K17890]
- RUBCN (105710703): (RefSeq) run domain Beclin-1-interacting and cysteine-rich domain-containing protein isoform X2 [K19330]
- RABGEF1 (105714939): (RefSeq) rab5 GDP/GTP exchange factor isoform X1 [K20131]
- OSBPL2 (105708890): (RefSeq) oxysterol-binding protein-related protein 2 [K20174]
- OSBPL1A (105712084): (RefSeq) oxysterol-binding protein-related protein 1 isoform X1 [K20174]
- VPS11 (105729523): (RefSeq) LOW QUALITY PROTEIN: vacuolar protein sorting-associated protein 11 homolog [K20179]
- VPS16 (105719312): (RefSeq) vacuolar protein sorting-associated protein 16 homolog isoform X1 [K20180]
- VPS18 (105724121): (RefSeq) vacuolar protein sorting-associated protein 18 homolog [K20181]
- VPS33A (105734178): (RefSeq) vacuolar protein sorting-associated protein 33A isoform X1 [K20182]
- VPS39 (105710073): (RefSeq) vam6/Vps39-like protein isoform X1 [K20183]
- VPS41 (105731792): (RefSeq) vacuolar protein sorting-associated protein 41 homolog isoform X3 [K20184]
- MON1B (105706876): (RefSeq) vacuolar fusion protein MON1 homolog B isoform X1 [K20195]
- MON1A (105727711): (RefSeq) vacuolar fusion protein MON1 homolog A isoform X1 [K20195]
- ATG16L2 (105720402): (RefSeq) protein Atg16l2 [K20868]
- LCN2 (105721161): lipocalin 2 [K21129]
- UVRAG (105729007): (RefSeq) UV radiation resistance-associated gene protein isoform X1 [K21249]
- CYBB (105714209): cytochrome b-245 heavy chain [K21421; EC 1.-.-.-]
- HVCN1 (105728616): voltage-gated hydrogen channel 1 [K22644]
- DNM2 (105705953): (RefSeq) dynamin-2 isoform X1 [K23484; EC 3.6.5.5]
- AZU1 (105706152): azurocidin [K24665]
- BPI (105719143): bactericidal permeability-increasing protein [K25374]
- TIMD4 (105704556): T-cell immunoglobulin and mucin domain-containing protein 4 [K26936]
- CCZ1 (105719431): (RefSeq) vacuolar fusion protein CCZ1 homolog [K27045]
- GAPVD1 (105721197): (RefSeq) GTPase-activating protein and VPS9 domain-containing protein 1 isoform X1 [K27566]
